Entner-Doudoroff pathway in Sphingomonas psychrotolerans

Class: Carbohydrate metabolism. Proteins placed by automatic annotation (unreviewed entries).

Member: phosphogluconate dehydratase (EC 4.2.1.12). Genes: edd (CVN68_05575, A0A2K8MCD1)
  6-phospho-D-gluconate = 2-dehydro-3-deoxy-6-phospho-D-gluconate + H2O [RHEA:17277]
